L-histidine biosynthesis in Mycobacterium timonense

Class: Amino-acid biosynthesis. Proteins placed by automatic annotation (unreviewed entries).

Sub-pathway: L-histidine from 5-phospho-alpha-D-ribose 1-diphosphate
Step 1 of 9: ATP phosphoribosyltransferase (EC 2.4.2.17). Genes: hisG (MTIM_15640, A0A7I9Z496)
  1-(5-phospho-beta-D-ribosyl)-ATP + diphosphate = 5-phospho-alpha-D-ribose 1-diphosphate + ATP [RHEA:18473]
Step 2 of 9: phosphoribosyl-ATP diphosphatase (EC 3.6.1.31). Genes: hisE (MTIM_15630, A0A7I9Z3Z9)
  1-(5-phospho-beta-D-ribosyl)-ATP + H2O = 1-(5-phospho-beta-D-ribosyl)-5'-AMP + diphosphate + H(+) [RHEA:22828]
Step 3 of 9: phosphoribosyl-AMP cyclohydrolase (EC 3.5.4.19); phosphoribosyl-ATP diphosphatase (EC 3.6.1.31). Genes: hisI (MTIM_22720, A0A7I9Z667)
  1-(5-phospho-beta-D-ribosyl)-5'-AMP + H2O = 1-(5-phospho-beta-D-ribosyl)-5-[(5-phospho-beta-D-ribosylamino)methylideneamino]imidazole-4-carboxamide [RHEA:20049]
  1-(5-phospho-beta-D-ribosyl)-ATP + H2O = 1-(5-phospho-beta-D-ribosyl)-5'-AMP + diphosphate + H(+) [RHEA:22828]
Step 4 of 9: 1-(5-phosphoribosyl)-5-[(5-phosphoribosylamino)methylideneamino]imidazole-4-carboxamide isomerase (EC 5.3.1.16); phosphoribosylanthranilate isomerase (EC 5.3.1.24). Genes: priA_1 (MTIM_22750, A0A7I9Z686)
  1-(5-phospho-beta-D-ribosyl)-5-[(5-phospho-beta-D-ribosylamino)methylideneamino]imidazole-4-carboxamide = 5-[(5-phospho-1-deoxy-D-ribulos-1-ylimino)methylamino]-1-(5-phospho-beta-D-ribosyl)imidazole-4-carboxamide [RHEA:15469]
  N-(5-phospho-beta-D-ribosyl)anthranilate = 1-(2-carboxyphenylamino)-1-deoxy-D-ribulose 5-phosphate [RHEA:21540]
Step 5 of 9: imidazole glycerol-phosphate synthase (EC 4.3.2.10). Genes: hisF (MTIM_22730, A0A7I9Z631)
  5-[(5-phospho-1-deoxy-D-ribulos-1-ylimino)methylamino]-1-(5-phospho-beta-D-ribosyl)imidazole-4-carboxamide + L-glutamine = D-erythro-1-(imidazol-4-yl)glycerol 3-phosphate + 5-amino-1-(5-phospho-beta-D-ribosyl)imidazole-4-carboxamide + L-glutamate + H(+) [RHEA:24793]
Step 5 of 9: imidazole glycerol-phosphate synthase (EC 4.3.2.10); glutaminase (EC 3.5.1.2). Genes: hisH (MTIM_22760, A0A7I9Z6U5)
  5-[(5-phospho-1-deoxy-D-ribulos-1-ylimino)methylamino]-1-(5-phospho-beta-D-ribosyl)imidazole-4-carboxamide + L-glutamine = D-erythro-1-(imidazol-4-yl)glycerol 3-phosphate + 5-amino-1-(5-phospho-beta-D-ribosyl)imidazole-4-carboxamide + L-glutamate + H(+) [RHEA:24793]
  L-glutamine + H2O = L-glutamate + NH4(+) [RHEA:15889]
Step 6 of 9: imidazoleglycerol-phosphate dehydratase (EC 4.2.1.19). Genes: hisB (MTIM_22770, A0A7I9Z6B6)
  D-erythro-1-(imidazol-4-yl)glycerol 3-phosphate = 3-(imidazol-4-yl)-2-oxopropyl phosphate + H2O [RHEA:11040]
Step 7 of 9: histidinol-phosphate transaminase (EC 2.6.1.9). Genes: hisC (MTIM_22780, A0A7I9Z696)
  L-histidinol phosphate + 2-oxoglutarate = 3-(imidazol-4-yl)-2-oxopropyl phosphate + L-glutamate [RHEA:23744]
Step 8 of 9: histidinol-phosphatase (EC 3.1.3.15). Genes: MTIM_31140 (A0A7I9Z8Q0)
  L-histidinol phosphate + H2O = L-histidinol + phosphate [RHEA:14465]
Step 9 of 9: histidinol dehydrogenase (EC 1.1.1.23). Genes: hisD (MTIM_22790, A0A7I9Z615)
  L-histidinol + 2 NAD(+) + H2O = L-histidine + 2 NADH + 3 H(+) [RHEA:20641]
